Organism: Spirosoma foliorum. Proteins placed by automatic annotation (unreviewed entries).

Member: phosphatidylglycerol--prolipoprotein diacylglyceryl transferase (EC 2.5.1.145). Genes: lgt (H3H32_20995, A0A7G5GNN7), lgt (H3H32_16020, A0A7G5H585)
  L-cysteinyl-[prolipoprotein] + a 1,2-diacyl-sn-glycero-3-phospho-(1'-sn-glycerol) = an S-1,2-diacyl-sn-glyceryl-L-cysteinyl-[prolipoprotein] + sn-glycerol 1-phosphate + H(+) [RHEA:56712]

Pathway: lipoprotein biosynthesis (diacylglyceryl transfer) (protein modification) in Spirosoma foliorum.
